EMBL GEMs Sphingomonas dokdonensis DSM 21029: Aromatic Compound degradation
Organism: Sphingomonas dokdonensis DSM 21029
13 reactions and 7 genes.
The model file names no subsystems; reactions are grouped by the subsystem or pathway that their identifiers have in BiGG, VMH, KEGG or MetaCyc, so a group may be only a fragment of its pathway.

- NAD+ + 3-Hydroxypimelyl-CoA <=> H+ + NADH + 3-Oxopimeloyl-CoA in the cytosol. 3-hydroxypimeloyl-CoA dehydrogenase (EC 1.1.1.35), encoded by WP_088367217.1.
- CoA + 3-Oxopimeloyl-CoA <=> Acetyl-CoA + 5 H+ + Glutaryl-CoA in the cytosol. Oxopimelylcoa:glutarylcoa acyltransferase (EC 2.3.1.16), encoded by WP_088366579.1.
- CoA + 4 H+ + O-Succinylbenzoyl-CoA <=> Succinyl-CoA + Benzoyl-CoA in the cytosol. Benzoylsuccinyl-CoA thiolase, no gene assigned.
- 6 H+ [periplasm] + Benzoyl-CoA [cytosol] + Ferredoxin (reduced form 4:2) [cytosol] <=> 4 H+ [cytosol] + Cyclohexa-1,5-dienecarbonyl-CoA [cytosol] + Ferredoxin (oxidized form 4:2) [cytosol]. BenzoylCoA reductase (Ech associated, periplasm) 6 protons, no gene assigned.
- H2O + Cyclohexa-1,5-dienecarbonyl-CoA <=> 6-Hydroxycyclohex-1-ene-1-carboxyl-CoA in the cytosol. Cyclohexa-1,5-dienecarbonyl-CoA hydro-lyase (EC 4.2.1.100), no gene assigned.
- NAD+ + 6-Hydroxycyclohex-1-ene-1-carboxyl-CoA <=> 5 H+ + NADH + 6-oxocyclohex-1-ene-1-carboxyl-CoA in the cytosol. 6-hydroxycyclohex-1-ene-1-carbonyl CoA dehydrogenase (EC 1.1.1.368), no gene assigned.
- 4 H+ + Succinyl-CoA + Benzoate <=> Succinate + Benzoyl-CoA in the cytosol. Succinyl:benzoate CoA transferase, no gene assigned.
- 4-Hydroxybenzoate + Succinyl-CoA <=> Succinate + 4 hydroxybenoyl CoA in the cytosol. Succinyl:4-hydroxybenzoate CoA transferase, no gene assigned.
- 6 H+ + 4 hydroxybenoyl CoA + Ferredoxin (reduced form 4:2) => H2O + Benzoyl-CoA + Ferredoxin (oxidized form 4:2) in the cytosol. 4-hydroxybenzoylCoA reducatse, encoded by WP_088368095.1 and WP_088368253.1 and WP_088368254.1.
- NAD+ + Benzyl alcohol <=> H+ + NADH + Benzaldehyde in the cytosol. Benzyl alcohol dehydrogenase (EC 1.1.1.90), encoded by WP_088365816.1 or WP_088367131.1.
- H2O + NAD+ + Benzaldehyde => 2 H+ + NADH + Benzoate in the cytosol. Benzaldehyde dehydrogenase (EC 1.2.1.29), no gene assigned.
- P-Cresol [periplasm] <=> P-Cresol [extracellular space]. P-cresol transport vis diffusion (extra-organism to periplasm), no gene assigned.
- 3-Hydroxypimelyl-CoA => 4 H+ + 2 H2O + 6-oxocyclohex-1-ene-1-carboxyl-CoA in the cytosol. 6-oxo-cyclohex-1-ene-carbonyl-CoA hydrolase (EC 3.7.1.21), no gene assigned.